AMP biosynthesis via de novo pathway in Aurantiacibacter zhengii

Class: Purine metabolism. Proteins placed by automatic annotation (unreviewed entries).

Sub-pathway: AMP from IMP
Step 1 of 2: adenylosuccinate synthase (EC 6.3.4.4). Genes: purA (D2V07_16915, A0A418NNC8)
  IMP + L-aspartate + GTP = N(6)-(1,2-dicarboxyethyl)-AMP + GDP + phosphate + 2 H(+) [RHEA:15753]
Step 2 of 2: adenylosuccinate lyase (EC 4.3.2.2). Genes: D2V07_02285 (A0A418NWY3)
  N(6)-(1,2-dicarboxyethyl)-AMP = fumarate + AMP [RHEA:16853]
  (2S)-2-[5-amino-1-(5-phospho-beta-D-ribosyl)imidazole-4-carboxamido]succinate = 5-amino-1-(5-phospho-beta-D-ribosyl)imidazole-4-carboxamide + fumarate [RHEA:23920]
